Pathway: Peptidoglycan biosynthesis - Aeromonas jandaei
KEGG pathway ajd00550
Organism: Aeromonas jandaei (Prokaryotes > Bacteria > other Gammaproteobacteria > Aeromonas)
Derived from the reference map by orthology, which does not show that the pathway is active here.
Only part of this genome's gene assignments is listed here.
Class: Metabolism > Glycan biosynthesis and metabolism

Peptidoglycan is a macromolecule made of long aminosugar strands cross-linked by short peptides. It forms the cell wall in bacteria surrounding the cytoplasmic membrane. The glycan strands are typically comprised of repeating N-acetylglucosamine (GlcNAc) and N-acetylmuramic acid (MurNAc) disaccharides. Each MurNAc is linked to a peptide of three to five amino acid residues. Disaccharide subunits are first assembled on the cytoplasmic side of the bacterial membrane on a polyisoprenoid anchor (lipid I and II). Polymerization of disaccharide subunits by transglycosylases and cross-linking of glycan strands by transpeptidases occur on the other side of the membrane. Bacterial cell wall biosynthesis inhibitors form a major class of antibiotics.

## Reactions
* UDP-N-acetyl-alpha-D-glucosamine => UDP-N-acetyl-3-(1-carboxyvinyl)-D-glucosamine. Phosphoenolpyruvate + UDP-N-acetyl-alpha-D-glucosamine <=> UDP-N-acetyl-3-(1-carboxyvinyl)-D-glucosamine + Orthophosphate (R00660, EC 2.5.1.7). Catalysed by UDP-N-acetylglucosamine 1-carboxyvinyltransferase: murA (I6H43_12245).
* UDP-N-acetyl-3-(1-carboxyvinyl)-D-glucosamine => UDP-N-acetylmuramate. UDP-N-acetylmuramate + NAD+ <=> UDP-N-acetyl-3-(1-carboxyvinyl)-D-glucosamine + NADH + H+ (R03191, EC 1.3.1.98). Catalysed by UDP-N-acetylmuramate dehydrogenase: murB (I6H43_09350).
* UDP-N-acetylmuramate => UDP-N-acetylmuramoyl-L-alanine. ATP + UDP-N-acetylmuramate + L-Alanine <=> ADP + Orthophosphate + UDP-N-acetylmuramoyl-L-alanine (R03193, EC 6.3.2.8). Catalysed by UDP-N-acetylmuramate--alanine ligase: murC (I6H43_12720).
* UDP-N-acetylmuramoyl-L-alanine => UDP-N-acetylmuramoyl-L-alanyl-D-glutamate. ATP + UDP-N-acetylmuramoyl-L-alanine + D-Glutamate <=> ADP + Orthophosphate + UDP-N-acetylmuramoyl-L-alanyl-D-glutamate (R02783, EC 6.3.2.9). Catalysed by UDP-N-acetylmuramoylalanine--D-glutamate ligase: I6H43_12705.
* UDP-N-acetylmuramoyl-L-alanyl-gamma-D-glutamyl-L-lysine + D-Alanyl-D-alanine => UDPMurNAc(oyl-L-Ala-D-gamma-Glu-L-Lys-D-Ala-D-Ala). ATP + UDP-N-acetylmuramoyl-L-alanyl-gamma-D-glutamyl-L-lysine + D-Alanyl-D-alanine <=> ADP + Orthophosphate + UDPMurNAc(oyl-L-Ala-D-gamma-Glu-L-Lys-D-Ala-D-Ala) (R04573, EC 6.3.2.10). Catalysed by UDP-N-acetylmuramoyl-tripeptide--D-alanyl-D-alanine ligase: murF (I6H43_12695).
* UDPMurNAc(oyl-L-Ala-D-gamma-Glu-L-Lys-D-Ala-D-Ala) + di-trans,poly-cis-Undecaprenyl phosphate => MurAc(oyl-L-Ala-D-gamma-Glu-L-Lys-D-Ala-D-Ala)-diphospho-undecaprenol. UDPMurNAc(oyl-L-Ala-D-gamma-Glu-L-Lys-D-Ala-D-Ala) + di-trans,poly-cis-Undecaprenyl phosphate <=> UMP + MurAc(oyl-L-Ala-D-gamma-Glu-L-Lys-D-Ala-D-Ala)-diphospho-undecaprenol (R05629, EC 2.7.8.13). Catalysed by phospho-N-acetylmuramoyl-pentapeptide-transferase: mraY (I6H43_12700).
* MurAc(oyl-L-Ala-D-gamma-Glu-L-Lys-D-Ala-D-Ala)-diphospho-undecaprenol => Undecaprenyl-diphospho-N-acetylmuramoyl-(N-acetylglucosamine)-L-alanyl-gamma-D-glutamyl-L-lysyl-D-alanyl-D-alanine. MurAc(oyl-L-Ala-D-gamma-Glu-L-Lys-D-Ala-D-Ala)-diphospho-undecaprenol + UDP-N-acetyl-alpha-D-glucosamine <=> Undecaprenyl-diphospho-N-acetylmuramoyl-(N-acetylglucosamine)-L-alanyl-gamma-D-glutamyl-L-lysyl-D-alanyl-D-alanine + UDP (R05662, EC 2.4.1.227). Catalysed by UDP-N-acetylglucosamine--N-acetylmuramyl-(pentapeptide) pyrophosphoryl-undecaprenol N-acetylglucosamine transferase: murG (I6H43_12715).
* UDP-N-acetylmuramoyl-L-alanyl-D-glutamate => UDP-N-acetylmuramoyl-L-alanyl-gamma-D-glutamyl-meso-2,6-diaminopimelate. ATP + UDP-N-acetylmuramoyl-L-alanyl-D-glutamate + meso-2,6-Diaminoheptanedioate <=> ADP + Orthophosphate + UDP-N-acetylmuramoyl-L-alanyl-gamma-D-glutamyl-meso-2,6-diaminopimelate (R02788, EC 6.3.2.13). Catalysed by UDP-N-acetylmuramoyl-L-alanyl-D-glutamate--2,6-diaminopimelate ligase: murE (I6H43_12690).
* UDP-N-acetylmuramoyl-L-alanyl-gamma-D-glutamyl-meso-2,6-diaminopimelate + D-Alanyl-D-alanine => UDP-N-acetylmuramoyl-L-alanyl-D-glutamyl-6-carboxy-L-lysyl-D-alanyl-D-alanine. ATP + UDP-N-acetylmuramoyl-L-alanyl-gamma-D-glutamyl-meso-2,6-diaminopimelate + D-Alanyl-D-alanine <=> ADP + Orthophosphate + UDP-N-acetylmuramoyl-L-alanyl-D-glutamyl-6-carboxy-L-lysyl-D-alanyl-D-alanine (R04617, EC 6.3.2.10). Catalysed by UDP-N-acetylmuramoyl-tripeptide--D-alanyl-D-alanine ligase: murF.
* UDP-N-acetylmuramoyl-L-alanyl-D-glutamyl-6-carboxy-L-lysyl-D-alanyl-D-alanine + di-trans,poly-cis-Undecaprenyl phosphate => Undecaprenyl-diphospho-N-acetylmuramoyl-L-alanyl-D-glutamyl-meso-2,6-diaminopimeloyl-D-alanyl-D-alanine. UDP-N-acetylmuramoyl-L-alanyl-D-glutamyl-6-carboxy-L-lysyl-D-alanyl-D-alanine + di-trans,poly-cis-Undecaprenyl phosphate <=> UMP + Undecaprenyl-diphospho-N-acetylmuramoyl-L-alanyl-D-glutamyl-meso-2,6-diaminopimeloyl-D-alanyl-D-alanine (R05630, EC 2.7.8.13). Catalysed by phospho-N-acetylmuramoyl-pentapeptide-transferase: mraY.
* Undecaprenyl-diphospho-N-acetylmuramoyl-L-alanyl-D-glutamyl-meso-2,6-diaminopimeloyl-D-alanyl-D-alanine => Undecaprenyl-diphospho-N-acetylmuramoyl-(N-acetylglucosamine)-L-alanyl-D-glutamyl-meso-2,6-diaminopimeloyl-D-alanyl-D-alanine. Undecaprenyl-diphospho-N-acetylmuramoyl-L-alanyl-D-glutamyl-meso-2,6-diaminopimeloyl-D-alanyl-D-alanine + UDP-N-acetyl-alpha-D-glucosamine <=> Undecaprenyl-diphospho-N-acetylmuramoyl-(N-acetylglucosamine)-L-alanyl-D-glutamyl-meso-2,6-diaminopimeloyl-D-alanyl-D-alanine + UDP (R05032, EC 2.4.1.227). Catalysed by UDP-N-acetylglucosamine--N-acetylmuramyl-(pentapeptide) pyrophosphoryl-undecaprenol N-acetylglucosamine transferase: murG.
* UDP-N-acetyl-3-(1-carboxyvinyl)-D-glucosamine => UDP-N-acetylmuramate. UDP-N-acetylmuramate + NADP+ <=> UDP-N-acetyl-3-(1-carboxyvinyl)-D-glucosamine + NADPH + H+ (R03192, EC 1.3.1.98). Catalysed by UDP-N-acetylmuramate dehydrogenase: murB.
* D-Alanine <=> D-Alanyl-D-alanine. ATP + 2 D-Alanine <=> ADP + Orthophosphate + D-Alanyl-D-alanine (R01150, EC 6.3.2.4). Catalysed by D-alanine-D-alanine ligase: I6H43_20190.
* trans,trans-Farnesyl diphosphate => di-trans,poly-cis-Undecaprenyl diphosphate. trans,trans-Farnesyl diphosphate + 8 Isopentenyl diphosphate <=> di-trans,poly-cis-Undecaprenyl diphosphate + 8 Diphosphate (R06447, EC 2.5.1.31). Catalysed by undecaprenyl diphosphate synthase: uppS (I6H43_05335).
* di-trans,poly-cis-Undecaprenyl diphosphate => di-trans,poly-cis-Undecaprenyl phosphate. di-trans,poly-cis-Undecaprenyl diphosphate + H2O <=> di-trans,poly-cis-Undecaprenyl phosphate + Orthophosphate (R05627, EC 3.6.1.27). Catalysed by undecaprenyl-diphosphatase: bacA (I6H43_11265); undecaprenyl-diphosphatase: I6H43_07025.

## Other genes on the map
* I6H43_12685: peptidoglycan glycosyltransferase FtsI [K03587; EC 3.4.16.4]
* ftsW (I6H43_12710): cell division protein FtsW [K03588; EC 2.4.99.28]
* mtgA (I6H43_00765): monofunctional biosynthetic peptidoglycan transglycosylase [K03814; EC 2.4.99.28]
* mrcB (I6H43_14310): penicillin-binding protein 1B [K05365; EC 2.4.99.28, 3.4.16.4]
* I6H43_16105: PBP1A family penicillin-binding protein [K05366; EC 2.4.99.28, 3.4.16.4]
* pbpC (I6H43_02640): penicillin-binding protein 1C [K05367; EC 2.4.99.28]
* mrdA (I6H43_15735): penicillin-binding protein 2 [K05515; EC 3.4.16.4]
* rodA (I6H43_15730): rod shape-determining protein RodA [K05837; EC 2.4.99.28]
* I6H43_15715: D-alanyl-D-alanine carboxypeptidase [K07258; EC 3.4.16.4]
* dacB (I6H43_03455): D-alanyl-D-alanine carboxypeptidase/D-alanyl-D-alanine-endopeptidase [K07259; EC 3.4.16.4, 3.4.21.-]
